2-oxoglutarate decarboxylation to succinyl-CoA

Organism: Boechera stricta
Source: BstrictaCyc enzyme list, placed on PMN pathways by enzyme name (computationally predicted pathway/genome database)

Identifier: PWY-5084
Synonyms: 2-oxoglutarate dehydrogenase complex; 2-ketoglutarate dehydrogenase complex; 2-oxoglutarate dehydrogenase system; 2-ketoglutarate dehydrogenase system; α-ketoglutarate dehydrogenase system
Pathway class: Respiration
Evidence in the reference record: experimental

Summary (from the reference record of this pathway):
General Information: 2-oxo acid dehydrogenase complexes convert 2-oxo acids to the corresponding acyl-CoA derivatives and produce NADH and CO2 in an irreversible reaction. Five members of this family are known at present, including the pyruvate decarboxylase complex (PDHC, see pyruvate decarboxylation to acetyl CoA), the α-ketoglutarate dehydrogenase complex (OGDHC; this pathway) and the glycine decarboxylase complex (GDHC; see photorespiration). They all function at strategic points in (usually aerobic) catabolic pathways and are subject to stringent control [PMID 9655933]. With the exception of GDHC, the 2-oxo acid dehydrogenase complexes share a common structure. They consist of three main components, namely a 2-oxo acid dehydrogenase (E1), a dihydrolipoamide acyltransferase (E2), and dihydrolipoamide dehydrogenase (E3). In mitochondria, the E1 component is a heterodimer composed of two subunits. E1, which contains a thiamin diphosphate cofactor, catalyzes the binding of the 2-oxo acid to the lipoyl group of E2, which then transfers an acyl group (the nature of the acyl group depends on the particular enzyme) to coenzyme A, forming an acyl-CoA, while reducing the lipoyl group to dihydrolipoyl. E3 then transfers the protons to NAD+, forming NADH and restoring the dihydrolipoyllysine group back to lipoyllysine. The pathway illustrated here presents the reactions catalyzed by the α-ketoglutarate dehydrogenase complex, a key enzyme of the TCA cycle II (plants and fungi). These reactions are summarized by the general reaction 2-oxoglutarate + coenzyme A + NAD+ → succinyl-CoA + CO2 + NADH.

Reaction steps:
1. 2-oxoglutarate + a [2-oxoglutarate dehydrogenase E2 protein] N6-lipoyl-L-lysine + H+ => a [2-oxoglutarate dehydrogenase E2 protein] N6-S-succinyldihydrolipoyl-L-lysine + CO2 (EC 1.2.4.2; 2OXOGLUTDECARB-RXN)
   enzyme: 2-oxoglutarate decarboxylase, encoded by Bostr.0697s0154, Bostr.0568s0210
   follows step 3
2. coenzyme A + a [2-oxoglutarate dehydrogenase E2 protein] N6-S-succinyldihydrolipoyl-L-lysine => succinyl-CoA + a [2-oxoglutarate dehydrogenase E2 protein] N6-dihydrolipoyl-L-lysine (EC 2.3.1.61; RXN0-1147)
   enzyme: dihydrolipoyltranssuccinylase, encoded by Bostr.7867s0514, Bostr.26833s0757
3. a [2-oxoglutarate dehydrogenase E2 protein] N6-dihydrolipoyl-L-lysine + NAD+ => a [2-oxoglutarate dehydrogenase E2 protein] N6-lipoyl-L-lysine + NADH + H+ (EC 1.8.1.4; RXN-7716)
   no enzyme is linked to this step in the database

Genes (4): Bostr.0697s0154, Bostr.0568s0210, Bostr.7867s0514, Bostr.26833s0757
